# Peptidoglycan biosynthesis - Candidatus Pseudomonas adelgestsugas
KEGG pathway pade00550
Organism: Candidatus Pseudomonas adelgestsugas (Prokaryotes > Bacteria > other Gammaproteobacteria > Pseudomonas)
The steps and any description are KEGG's general ones. This genome's genes are matched to them by orthology.
Class: Metabolism > Glycan biosynthesis and metabolism

Peptidoglycan is a macromolecule made of long aminosugar strands cross-linked by short peptides. It forms the cell wall in bacteria surrounding the cytoplasmic membrane. The glycan strands are typically comprised of repeating N-acetylglucosamine (GlcNAc) and N-acetylmuramic acid (MurNAc) disaccharides. Each MurNAc is linked to a peptide of three to five amino acid residues. Disaccharide subunits are first assembled on the cytoplasmic side of the bacterial membrane on a polyisoprenoid anchor (lipid I and II). Polymerization of disaccharide subunits by transglycosylases and cross-linking of glycan strands by transpeptidases occur on the other side of the membrane. Bacterial cell wall biosynthesis inhibitors form a major class of antibiotics.

Reactions:
* UDP-N-acetyl-alpha-D-glucosamine => UDP-N-acetyl-3-(1-carboxyvinyl)-D-glucosamine. Phosphoenolpyruvate + UDP-N-acetyl-alpha-D-glucosamine <=> UDP-N-acetyl-3-(1-carboxyvinyl)-D-glucosamine + Orthophosphate (R00660, EC 2.5.1.7). Catalysed by UDP-N-acetylglucosamine 1-carboxyvinyltransferase: murA (C3B55_00514).
* UDP-N-acetyl-3-(1-carboxyvinyl)-D-glucosamine => UDP-N-acetylmuramate. UDP-N-acetylmuramate + NAD+ <=> UDP-N-acetyl-3-(1-carboxyvinyl)-D-glucosamine + NADH + H+ (R03191, EC 1.3.1.98). Catalysed by UDP-N-acetylmuramate dehydrogenase: murB (C3B55_00468).
* UDP-N-acetylmuramate => UDP-N-acetylmuramoyl-L-alanine. ATP + UDP-N-acetylmuramate + L-Alanine <=> ADP + Orthophosphate + UDP-N-acetylmuramoyl-L-alanine (R03193, EC 6.3.2.8). Catalysed by UDP-N-acetylmuramate--alanine ligase: murC (C3B55_00575).
* UDP-N-acetylmuramoyl-L-alanine => UDP-N-acetylmuramoyl-L-alanyl-D-glutamate. ATP + UDP-N-acetylmuramoyl-L-alanine + D-Glutamate <=> ADP + Orthophosphate + UDP-N-acetylmuramoyl-L-alanyl-D-glutamate (R02783, EC 6.3.2.9). Catalysed by UDP-N-acetylmuramoylalanine--D-glutamate ligase: murD (C3B55_00578).
* UDP-N-acetylmuramoyl-L-alanyl-gamma-D-glutamyl-L-lysine + D-Alanyl-D-alanine => UDPMurNAc(oyl-L-Ala-D-gamma-Glu-L-Lys-D-Ala-D-Ala). ATP + UDP-N-acetylmuramoyl-L-alanyl-gamma-D-glutamyl-L-lysine + D-Alanyl-D-alanine <=> ADP + Orthophosphate + UDPMurNAc(oyl-L-Ala-D-gamma-Glu-L-Lys-D-Ala-D-Ala) (R04573, EC 6.3.2.10). Catalysed by UDP-N-acetylmuramoyl-tripeptide--D-alanyl-D-alanine ligase: murF (C3B55_00580).
* UDPMurNAc(oyl-L-Ala-D-gamma-Glu-L-Lys-D-Ala-D-Ala) + di-trans,poly-cis-Undecaprenyl phosphate => MurAc(oyl-L-Ala-D-gamma-Glu-L-Lys-D-Ala-D-Ala)-diphospho-undecaprenol. UDPMurNAc(oyl-L-Ala-D-gamma-Glu-L-Lys-D-Ala-D-Ala) + di-trans,poly-cis-Undecaprenyl phosphate <=> UMP + MurAc(oyl-L-Ala-D-gamma-Glu-L-Lys-D-Ala-D-Ala)-diphospho-undecaprenol (R05629, EC 2.7.8.13). Catalysed by phospho-N-acetylmuramoyl-pentapeptide-transferase: mraY (C3B55_00579).
* MurAc(oyl-L-Ala-D-gamma-Glu-L-Lys-D-Ala-D-Ala)-diphospho-undecaprenol => Undecaprenyl-diphospho-N-acetylmuramoyl-(N-acetylglucosamine)-L-alanyl-gamma-D-glutamyl-L-lysyl-D-alanyl-D-alanine. MurAc(oyl-L-Ala-D-gamma-Glu-L-Lys-D-Ala-D-Ala)-diphospho-undecaprenol + UDP-N-acetyl-alpha-D-glucosamine <=> Undecaprenyl-diphospho-N-acetylmuramoyl-(N-acetylglucosamine)-L-alanyl-gamma-D-glutamyl-L-lysyl-D-alanyl-D-alanine + UDP (R05662, EC 2.4.1.227). Catalysed by UDP-N-acetylglucosamine--N-acetylmuramyl-(pentapeptide) pyrophosphoryl-undecaprenol N-acetylglucosamine transferase: murG (C3B55_00576).
* UDP-N-acetylmuramoyl-L-alanyl-D-glutamate => UDP-N-acetylmuramoyl-L-alanyl-gamma-D-glutamyl-meso-2,6-diaminopimelate. ATP + UDP-N-acetylmuramoyl-L-alanyl-D-glutamate + meso-2,6-Diaminoheptanedioate <=> ADP + Orthophosphate + UDP-N-acetylmuramoyl-L-alanyl-gamma-D-glutamyl-meso-2,6-diaminopimelate (R02788, EC 6.3.2.13). Catalysed by UDP-N-acetylmuramoyl-L-alanyl-D-glutamate--2,6-diaminopimelate ligase: murE (C3B55_00581).
* UDP-N-acetylmuramoyl-L-alanyl-gamma-D-glutamyl-meso-2,6-diaminopimelate + D-Alanyl-D-alanine => UDP-N-acetylmuramoyl-L-alanyl-D-glutamyl-6-carboxy-L-lysyl-D-alanyl-D-alanine. ATP + UDP-N-acetylmuramoyl-L-alanyl-gamma-D-glutamyl-meso-2,6-diaminopimelate + D-Alanyl-D-alanine <=> ADP + Orthophosphate + UDP-N-acetylmuramoyl-L-alanyl-D-glutamyl-6-carboxy-L-lysyl-D-alanyl-D-alanine (R04617, EC 6.3.2.10). Catalysed by UDP-N-acetylmuramoyl-tripeptide--D-alanyl-D-alanine ligase: murF.
* UDP-N-acetylmuramoyl-L-alanyl-D-glutamyl-6-carboxy-L-lysyl-D-alanyl-D-alanine + di-trans,poly-cis-Undecaprenyl phosphate => Undecaprenyl-diphospho-N-acetylmuramoyl-L-alanyl-D-glutamyl-meso-2,6-diaminopimeloyl-D-alanyl-D-alanine. UDP-N-acetylmuramoyl-L-alanyl-D-glutamyl-6-carboxy-L-lysyl-D-alanyl-D-alanine + di-trans,poly-cis-Undecaprenyl phosphate <=> UMP + Undecaprenyl-diphospho-N-acetylmuramoyl-L-alanyl-D-glutamyl-meso-2,6-diaminopimeloyl-D-alanyl-D-alanine (R05630, EC 2.7.8.13). Catalysed by phospho-N-acetylmuramoyl-pentapeptide-transferase: mraY.
* Undecaprenyl-diphospho-N-acetylmuramoyl-L-alanyl-D-glutamyl-meso-2,6-diaminopimeloyl-D-alanyl-D-alanine => Undecaprenyl-diphospho-N-acetylmuramoyl-(N-acetylglucosamine)-L-alanyl-D-glutamyl-meso-2,6-diaminopimeloyl-D-alanyl-D-alanine. Undecaprenyl-diphospho-N-acetylmuramoyl-L-alanyl-D-glutamyl-meso-2,6-diaminopimeloyl-D-alanyl-D-alanine + UDP-N-acetyl-alpha-D-glucosamine <=> Undecaprenyl-diphospho-N-acetylmuramoyl-(N-acetylglucosamine)-L-alanyl-D-glutamyl-meso-2,6-diaminopimeloyl-D-alanyl-D-alanine + UDP (R05032, EC 2.4.1.227). Catalysed by UDP-N-acetylglucosamine--N-acetylmuramyl-(pentapeptide) pyrophosphoryl-undecaprenol N-acetylglucosamine transferase: murG.
* UDP-N-acetyl-3-(1-carboxyvinyl)-D-glucosamine => UDP-N-acetylmuramate. UDP-N-acetylmuramate + NADP+ <=> UDP-N-acetyl-3-(1-carboxyvinyl)-D-glucosamine + NADPH + H+ (R03192, EC 1.3.1.98). Catalysed by UDP-N-acetylmuramate dehydrogenase: murB.
* D-Alanine <=> D-Alanyl-D-alanine. ATP + 2 D-Alanine <=> ADP + Orthophosphate + D-Alanyl-D-alanine (R01150, EC 6.3.2.4). Catalysed by D-alanine-D-alanine ligase: ddlA (C3B55_00397).
* trans,trans-Farnesyl diphosphate => di-trans,poly-cis-Undecaprenyl diphosphate. trans,trans-Farnesyl diphosphate + 8 Isopentenyl diphosphate <=> di-trans,poly-cis-Undecaprenyl diphosphate + 8 Diphosphate (R06447, EC 2.5.1.31). Catalysed by undecaprenyl diphosphate synthase: ispU (C3B55_00767).
* di-trans,poly-cis-Undecaprenyl diphosphate => di-trans,poly-cis-Undecaprenyl phosphate. di-trans,poly-cis-Undecaprenyl diphosphate + H2O <=> di-trans,poly-cis-Undecaprenyl phosphate + Orthophosphate (R05627, EC 3.6.1.27). Catalysed by undecaprenyl-diphosphatase: uppP (C3B55_00481).

Other genes on the map:
* mrcB (C3B55_00386): Penicillin-binding protein 1B [K05365; EC 2.4.99.28, 3.4.16.4]
* ftsW (C3B55_00577): Lipid II flippase FtsW [K03588; EC 2.4.99.28]
* mrdB (C3B55_00326): Rod shape-determining protein RodA [K05837; EC 2.4.99.28]
* spoVD (C3B55_00325): Stage V sporulation protein [K05515; EC 3.4.16.4]
* ftsI (C3B55_00582): Peptidoglycan synthase FtsI precursor [K03587; EC 3.4.16.4]
* dacC (C3B55_00329): D-alanyl-D-alanine carboxypeptidase DacC precursor [K07258; EC 3.4.16.4]
